# Phytohormone action > signalling peptides > NCRP (non-cysteine-rich-peptide) category > IDL-peptide activity

Organism: Hordeum vulgare
Source: MapMan bin assignment (PLAZA 5.0)

Phytohormone action > signalling peptides > NCRP (non-cysteine-rich-peptide) category > IDL-peptide activity > IDA/IDL-precursor polypeptide (1):
- Horvu_MOREX_2H01G444300

Phytohormone action > signalling peptides > NCRP (non-cysteine-rich-peptide) category > IDL-peptide activity > IDA/IDL-peptide receptor (HAESA) (3):
- Horvu_MOREX_2H01G134900
- Horvu_MOREX_3H01G211300
- Horvu_MOREX_5H01G312600

Identifier: 11.10.1.5
Parent bin: Phytohormone action > signalling peptides > NCRP (non-cysteine-rich-peptide) category
Child terms with annotated genes: Phytohormone action > signalling peptides > NCRP (non-cysteine-rich-peptide) category > IDL-peptide activity > IDA/IDL-precursor polypeptide (1); Phytohormone action > signalling peptides > NCRP (non-cysteine-rich-peptide) category > IDL-peptide activity > IDA/IDL-peptide receptor (HAESA) (3)
